CTP biosynthesis via de novo pathway in Lapidilactobacillus concavus DSM 17758

Class: Pyrimidine metabolism. Proteins placed by automatic annotation (unreviewed entries).

Sub-pathway: UDP from UMP (UMPK route)
Step 1 of 1: UMP kinase (EC 2.7.4.22). Genes: pyrH (FC15_GL000907, A0A0R1W788)
  UMP + ATP = UDP + ADP [RHEA:24400]

Sub-pathway: CTP from UDP
Step 2 of 2: CTP synthase (glutamine hydrolyzing) (EC 6.3.4.2). Genes: pyrG (FC15_GL000391, A0A0R1W2N0)
  UTP + L-glutamine + ATP + H2O = CTP + L-glutamate + ADP + phosphate + 2 H(+) [RHEA:26426]
  L-glutamine + H2O = L-glutamate + NH4(+) [RHEA:15889]
  UTP + NH4(+) + ATP = CTP + ADP + phosphate + 2 H(+) [RHEA:16597]
